Organism: Salvia miltiorrhiza. Proteins placed by automatic annotation (unreviewed entries).

Sub-pathway: protein N(6)-(lipoyl)lysine from octanoyl-[acyl-carrier-protein]
Step 2 of 2: lipoyl synthase (EC 2.8.1.8). Genes: LS2 (A0A0G2SJE4), LIP1 (A0A0R5QPA8)
  [[Fe-S] cluster scaffold protein carrying a second [4Fe-4S](2+) cluster] + N(6)-octanoyl-L-lysyl-[protein] + 2 oxidized [2Fe-2S]-[ferredoxin] + 2 S-adenosyl-L-methionine + 4 H(+) = [[Fe-S] cluster scaffold protein] + N(6)-[(R)-dihydrolipoyl]-L-lysyl-[protein] + 4 Fe(3+) + 2 hydrogen sulfide + 2 5'-deoxyadenosine + 2 L-methionine + 2 reduced [2Fe-2S]-[ferredoxin] [RHEA:16585]

Not placed at a step:
Other members. Genes: LT2 (A0A0G2SJ84), A0A0R5QP55

Pathway: protein lipoylation via endogenous pathway (protein modification) in Salvia miltiorrhiza.
